Organism: Oleispira antarctica RB-8. Proteins placed by automatic annotation (unreviewed entries).

Sub-pathway: (S)-malate from isocitrate
Step 2 of 2: malate synthase (EC 2.3.3.9). Genes: glcB (OLEAN_C20790, R4YN64)
  glyoxylate + acetyl-CoA + H2O = (S)-malate + CoA + H(+) [RHEA:18181]

Pathway: glyoxylate cycle (carbohydrate metabolism) in Oleispira antarctica RB-8.
